Organism: Kribbella shirazensis. Proteins placed by automatic annotation (unreviewed entries).

Sub-pathway: AMP from IMP
Step 1 of 2: adenylosuccinate synthase (EC 6.3.4.4). Genes: purA (BJY22_001602, A0A7X5V767)
  IMP + L-aspartate + GTP = N(6)-(1,2-dicarboxyethyl)-AMP + GDP + phosphate + 2 H(+) [RHEA:15753]
Step 2 of 2: adenylosuccinate lyase (EC 4.3.2.2). Genes: BJY22_001631 (A0A7X5V780)
  N(6)-(1,2-dicarboxyethyl)-AMP = fumarate + AMP [RHEA:16853]
  (2S)-2-[5-amino-1-(5-phospho-beta-D-ribosyl)imidazole-4-carboxamido]succinate = 5-amino-1-(5-phospho-beta-D-ribosyl)imidazole-4-carboxamide + fumarate [RHEA:23920]

Pathway: AMP biosynthesis via de novo pathway (purine metabolism) in Kribbella shirazensis.
